Organism: Aeromicrobium flavum. Proteins placed by automatic annotation (unreviewed entries).

Sub-pathway: GMP from XMP (L-Gln route)
Step 1 of 1: GMP synthase (glutamine-hydrolyzing) (EC 6.3.5.2). Genes: guaA (AFL01nite_10440, A0A512HTE5)
  XMP + L-glutamine + ATP + H2O = GMP + L-glutamate + AMP + diphosphate + 2 H(+) [RHEA:11680]

Pathway: GMP biosynthesis (purine metabolism) in Aeromicrobium flavum.
